Organism: Chenopodium quinoa
Source: MapMan bin assignment (MapMan store resource 546)

Genes assigned to this bin (2):
- aur62010880-ra
- aur62021393-ra

MapMan bin: Protein homeostasis > autophagy > nucleation complexes > regulatory kinase component VPS15
Identifier: 19.3.2.4
Parent bin: Protein homeostasis > autophagy > nucleation complexes
